One subsystem of AGORA2 Pediococcus acidilactici ERR2221169, a genome-scale metabolic model of Pediococcus acidilactici ERR2221169, version 2.01: 8 reactions and 2 genes.
Reactions are grouped by the subsystem they have in other AGORA2 strains.

1. 2-Acetolactate pyruvate-lyase (carboxylating), EC 2.2.1.6
   (S)-2-Acetolactate + Thiamine diphosphate <-> Hydroxy ethyl Thiamin diphosphate + Pyruvate  (cytoplasm)
   Genes: ERR2221169.contigs.RAST.CDS.1395

2. pyruvatethiamin diphosphate acetaldehydetransferase, EC 2.2.1.6
   H+ + Pyruvate + Thiamine diphosphate -> CO2 + Hydroxy ethyl Thiamin diphosphate  (cytoplasm)
   Genes: ERR2221169.contigs.RAST.CDS.1395

3. Isoleucine Transaminase, EC 2.6.1.42
   2-Oxoglutarate + L-isoleucine <-> 3-methyl-2-oxopentanoate + L-glutamate  (cytoplasm)

4. 2-oxoisovalerate dehydrogenase (acylating; 3-methyl-2-oxopentanoate), EC 1.2.1.25
   3-methyl-2-oxopentanoate + CoA + NAD+ -> 2-methylbutanoyl-CoA(4-) + CO2 + NADH  (cytoplasm)

5. Leucine Transaminase, EC 2.6.1.42, 2.6.1.6, 2.6.1.67
   2-Oxoglutarate + L-leucine <-> 4-methyl-2-oxopentanoate + L-glutamate  (cytoplasm)

6. 2-oxoisovalerate dehydrogenase (acylating; 4-methyl-2-oxopentaoate), EC 1.2.1.25
   4-methyl-2-oxopentanoate + CoA + NAD+ <-> CO2 + Isovaleryl-CoA + NADH  (cytoplasm)

7. 2-Methylacetyl-CoA thiolase, EC 2.3.1.16
   2-methylacetoacetyl-CoA(4-) + CoA -> Acetyl-CoA + Propanoyl-CoA  (cytoplasm)
   Genes: ERR2221169.contigs.RAST.CDS.1654

8. Methylcrotonyl-CoA carboxylase ireversible, EC 6.4.1.4
   3-methylbut-2-enoyl-CoA(4-) + ATP + Bicarbonate -> trans-3-methylglutaconyl-CoA(5-) + ADP + H+ + phosphate  (cytoplasm)

Subsystem: Valine, leucine, and isoleucine metabolism